Organism: Saccharomonospora piscinae. Proteins placed by automatic annotation (unreviewed entries).

Sub-pathway: L-cysteine from L-homocysteine and L-serine
Step 1 of 2: cystathionine beta-synthase (EC 4.2.1.22). Genes: B1813_09790 (A0A1V9A616)
  L-homocysteine + L-serine = L,L-cystathionine + H2O [RHEA:10112]

Pathway: L-cysteine biosynthesis (amino-acid biosynthesis) in Saccharomonospora piscinae.
